A KEGG organism pathway
Organism: Halobacterium noricense (Prokaryotes > Archaea > Methanobacteriota > Halobacterium)
Genes are placed on KEGG's reference pathway by orthology. The organism may not use every step.

[Reaction sequence 1]
1) Propanoyl-CoA => (S)-Methylmalonyl-CoA. ATP + Propanoyl-CoA + HCO3- <=> ADP + Orthophosphate + (S)-Methylmalonyl-CoA (R01859, EC 6.4.1.3). Catalysed by acetyl-CoA/propionyl-CoA/long-chain acyl-CoA carboxylase, biotin carboxylase, biotin carboxyl carrier protein: LT974_11155; acetyl-CoA/propionyl-CoA carboxylase carboxyl transferase subunit: LT974_11165; acetyl-CoA/propionyl-CoA carboxylase, PccX subunit: LT974_11160.
2) (S)-Methylmalonyl-CoA <=> (R)-Methylmalonyl-CoA. (R)-Methylmalonyl-CoA <=> (S)-Methylmalonyl-CoA (R02765, EC 5.1.99.1). Catalysed by methylmalonyl-CoA/ethylmalonyl-CoA epimerase: mce (LT974_03055).
3) (R)-Methylmalonyl-CoA <=> Succinyl-CoA (R00833, EC 5.4.99.2). Catalysed by methylmalonyl-CoA mutase, N-terminal domain: LT974_03065, LT974_03245; methylmalonyl-CoA mutase, C-terminal domain: LT974_03160.

[Further reactions]
  Propanoyl-CoA <=> Propionyladenylate. Propionyladenylate + CoA <=> AMP + Propanoyl-CoA (R00926, EC 6.2.1.1). Catalysed by acetyl-CoA synthetase: LT974_03080, acs (LT974_08970), acs (LT974_08990).
  Propionyladenylate <=> Propanoate. ATP + Propanoate <=> Diphosphate + Propionyladenylate (R01354, EC 6.2.1.1). Catalysed by acetyl-CoA synthetase: LT974_03080, acs.
  Propanoate <=> Propanoyl-CoA. ATP + Propanoate + CoA <=> ADP + Orthophosphate + Propanoyl-CoA (R00920, EC 6.2.1.13). Catalysed by acetate---CoA ligase (ADP-forming) subunit alpha: LT974_08710; acetate---CoA ligase (ADP-forming) subunit beta: LT974_08715.
  Propanoyl-CoA => 2-Oxobutanoate. 2 Oxidized ferredoxin + 2-Oxobutanoate + CoA <=> 2 Reduced ferredoxin + Propanoyl-CoA + CO2 + 2 H+ (R01199, EC 1.2.7.1). Catalysed by pyruvate ferredoxin oxidoreductase alpha subunit: LT974_11045; pyruvate ferredoxin oxidoreductase beta subunit: LT974_11050.
  Enzyme N6-(dihydrolipoyl)lysine => Enzyme N6-(lipoyl)lysine. Enzyme N6-(dihydrolipoyl)lysine + NAD+ <=> Enzyme N6-(lipoyl)lysine + NADH + H+ (R07618, EC 1.8.1.4). Catalysed by dihydrolipoyl dehydrogenase: lpdA (LT974_08585), lpdA (LT974_15265).
  beta-Alanine <=> 3-Oxopropanoate. beta-Alanine + 2-Oxoglutarate <=> 3-Oxopropanoate + L-Glutamate (R00908, EC 2.6.1.19). Catalysed by 4-aminobutyrate aminotransferase: LT974_10045; 4-aminobutyrate aminotransferase / (S)-3-amino-2-methylpropionate transaminase / 5-aminovalerate transaminase: LT974_07685.
  Acetyl-CoA => Malonyl-CoA. ATP + Acetyl-CoA + HCO3- <=> ADP + Orthophosphate + Malonyl-CoA (R00742, EC 6.4.1.2). Catalysed by acetyl-CoA/propionyl-CoA/long-chain acyl-CoA carboxylase, biotin carboxylase, biotin carboxyl carrier protein: LT974_11155; acetyl-CoA/propionyl-CoA carboxylase carboxyl transferase subunit: LT974_11165; acetyl-CoA/propionyl-CoA carboxylase, PccX subunit: LT974_11160.
  Succinate <=> Succinyl-CoA. ATP + Succinate + CoA <=> ADP + Orthophosphate + Succinyl-CoA (R00405, EC 6.2.1.5). Catalysed by succinyl-CoA synthetase alpha subunit: sucD (LT974_11190); succinyl-CoA synthetase beta subunit: sucC (LT974_11185).

This pathway is Propanoate metabolism - Halobacterium noricense.
KEGG pathway hno00640
Class: Metabolism > Carbohydrate metabolism

[Modules complete in this genome]
  Propanoyl-CoA metabolism, propanoyl-CoA => succinyl-CoA (M00741)
